Phylloquinone biosynthesis in Nostoc minutum NIES-26

Class: Cofactor biosynthesis. Proteins placed by automatic annotation (unreviewed entries).

Member: o-succinylbenzoate synthase (EC 4.2.1.113). Genes: menC (A6770_19945, A0A367R594)
  (1R,6R)-6-hydroxy-2-succinyl-cyclohexa-2,4-diene-1-carboxylate = 2-succinylbenzoate + H2O [RHEA:10196]
Member: 2-succinyl-5-enolpyruvyl-6-hydroxy-3-cyclohexene-1-carboxylic-acid synthase (EC 2.2.1.9). Genes: menD (A6770_11225, A0A367RVG0)
  isochorismate + 2-oxoglutarate + H(+) = 5-enolpyruvoyl-6-hydroxy-2-succinyl-cyclohex-3-ene-1-carboxylate + CO2 [RHEA:25593]
Member: 2-succinyl-6-hydroxy-2,4-cyclohexadiene-1-carboxylate synthase (EC 4.2.99.20). Genes: menH (A6770_17450, A0A367RCI1)
  5-enolpyruvoyl-6-hydroxy-2-succinyl-cyclohex-3-ene-1-carboxylate = (1R,6R)-6-hydroxy-2-succinyl-cyclohexa-2,4-diene-1-carboxylate + pyruvate [RHEA:25597]
Member: 1,4-dihydroxy-2-naphthoyl-CoA hydrolase (EC 3.1.2.28). Genes: A6770_19905 (A0A367R6T2)
  1,4-dihydroxy-2-naphthoyl-CoA + H2O = 1,4-dihydroxy-2-naphthoate + CoA + H(+) [RHEA:26309]
Member: 1,4-dihydroxy-2-naphthoyl-CoA synthase (EC 4.1.3.36). Genes: menB (A6770_11245, A0A367RSZ8)
  2-succinylbenzoyl-CoA + H(+) = 1,4-dihydroxy-2-naphthoyl-CoA + H2O [RHEA:26562]
Member: demethylphylloquinol methyltransferase (EC 2.1.1.329). Genes: menG (A6770_02575, A0A367QSH6)
  demethylphylloquinol + S-adenosyl-L-methionine = phylloquinol + S-adenosyl-L-homocysteine + H(+) [RHEA:40551]
Member: 2-carboxy-1,4-naphthoquinone phytyltransferase (EC 2.5.1.130). Genes: menA (A6770_19950, A0A367R597)
  2-carboxy-1,4-naphthoquinone + phytyl diphosphate + H(+) = demethylphylloquinone + CO2 + diphosphate [RHEA:47740]
